Organism: Nycticryphes semicollaris. Proteins placed by automatic annotation (unreviewed entries).

Sub-pathway: FAD from FMN
Step 1 of 1: FAD synthase (EC 2.7.7.2). Genes: Flad1 (NYCSEM_R03668, A0A7L1HF08)
  FMN + ATP + H(+) = FAD + diphosphate [RHEA:17237]

Pathway: FAD biosynthesis (cofactor biosynthesis) in Nycticryphes semicollaris.
